Nitrate reduction (denitrification) in Pseudomonas silesiensis

Class: Nitrogen metabolism. Proteins placed by automatic annotation (unreviewed entries).

Sub-pathway: dinitrogen from nitrate
Step 4 of 4: nitrous-oxide reductase (EC 1.7.2.4). Genes: nosZ (PMA3_16385, A0A191YV78)
  N2 + 2 Fe(III)-[cytochrome c] + H2O = nitrous oxide + 2 Fe(II)-[cytochrome c] + 2 H(+) [RHEA:43108]
